Organism: Acinetobacter equi. Proteins placed by automatic annotation (unreviewed entries).

Member: ribonucleoside-diphosphate reductase (EC 1.17.4.1). Genes: AOY20_00995 (A0A0N9WA24)
  a 2'-deoxyribonucleoside 5'-diphosphate + [thioredoxin]-disulfide + H2O = a ribonucleoside 5'-diphosphate + [thioredoxin]-dithiol [RHEA:23252]
Other members. Genes: AOY20_01000 (A0A0N9VB18)

Pathway: DNA replication (genetic information processing) in Acinetobacter equi.
